External stimuli response > temperature > cold response > cold-responsive mRNA chaperone (CSD)
Panicum hallii, MapMan bin assignment (PLAZA 5.0)

Identifier: 26.4.3.2
Parent bin: External stimuli response > temperature > cold response

Genes assigned to this bin (3):
- Pahal.1G016100
- Pahal.4G314500
- Pahal.7G303100
